A KEGG organism pathway
Organism: Ensifer aridi (Prokaryotes > Bacteria > Alphaproteobacteria > Ensifer)
The steps and any description are KEGG's general ones. This genome's genes are matched to them by orthology.
Only part of this genome's gene assignments is listed here.

Reaction sequence 1 (genes listed for only part of it)
(1) 3-Phospho-D-glycerate => 3-Phosphonooxypyruvate. 3-Phospho-D-glycerate + NAD+ <=> 3-Phosphonooxypyruvate + NADH + H+ (R01513, EC 1.1.1.95). Catalysed by D-3-phosphoglycerate dehydrogenase / 2-oxoglutarate reductase: ACEP9W_13190.
(2) 3-Phosphonooxypyruvate => O-Phospho-L-serine. Reaction R04173.
(3) O-Phospho-L-serine => L-Serine. O-Phospho-L-serine + H2O <=> L-Serine + Orthophosphate (R00582, EC 3.1.3.3). Catalysed by phosphoserine phosphatase: serB (ACEP9W_02740).

Further reactions
Glycine => L-Serine. 5,10-Methylenetetrahydrofolate + Glycine + H2O <=> Tetrahydrofolate + L-Serine (R00945, EC 2.1.2.1). Catalysed by glycine hydroxymethyltransferase: glyA (ACEP9W_07920).
2-Phospho-D-glycerate <=> Phosphoenolpyruvate. 2-Phospho-D-glycerate <=> Phosphoenolpyruvate + H2O (R00658, EC 4.2.1.11). Catalysed by enolase 1/2/3: eno (ACEP9W_06635).
Oxaloacetate => (S)-Malate. (S)-Malate + NAD+ <=> Oxaloacetate + NADH + H+ (R00342, EC 1.1.1.37). Catalysed by malate dehydrogenase: mdh (ACEP9W_15365).
(S)-Malate => L-Malyl-CoA. ATP + (S)-Malate + CoA <=> ADP + Orthophosphate + L-Malyl-CoA (R01256, EC 6.2.1.9). Catalysed by malate-CoA ligase subunit alpha: sucD (ACEP9W_26605).
(2R)-3-Sulfolactate => 3-Sulfopyruvate. (2R)-3-Sulfolactate + NAD+ <=> 3-Sulfopyruvate + NADH + H+ (R07136, EC 1.1.1.37). Catalysed by malate dehydrogenase: mdh.
Glycerone phosphate <=> D-Fructose 1,6-bisphosphate. D-Fructose 1,6-bisphosphate <=> Glycerone phosphate + D-Glyceraldehyde 3-phosphate (R01068, EC 4.1.2.13). Catalysed by fructose-bisphosphate aldolase, class II: fba (ACEP9W_03955), fba (ACEP9W_18530).
Methanol => Formaldehyde. Methanol + 2 Ferricytochrome cL <=> Formaldehyde + 2 Ferrocytochrome cL + 2 H+ (R01146, EC 1.1.2.10). Catalysed by lanthanide-dependent methanol dehydrogenase: ACEP9W_27745.
L-Serine => 5,10-Methylenetetrahydromethanopterin. L-Serine + 5,6,7,8-Tetrahydromethanopterin <=> 5,10-Methylenetetrahydromethanopterin + Glycine + H2O (R09099, EC 2.1.2.1). Catalysed by glycine hydroxymethyltransferase: glyA.
Formate => CO2. Formate + NAD+ <=> H+ + CO2 + NADH (R00519, EC 1.17.1.9). Catalysed by formate dehydrogenase major subunit: fdhF (ACEP9W_15585), fdnG (ACEP9W_25965).
S-(Hydroxymethyl)glutathione => S-Formylglutathione. S-(Hydroxymethyl)glutathione + NAD+ <=> S-Formylglutathione + NADH + H+ (R06983, EC 1.1.1.284). Catalysed by S-(hydroxymethyl)glutathione dehydrogenase / alcohol dehydrogenase: ACEP9W_06910, ACEP9W_27760.
S-Formylglutathione => Formate. S-Formylglutathione + H2O <=> Formate + Glutathione (R00527, EC 3.1.2.12). Catalysed by S-formylglutathione hydrolase: fghA (ACEP9W_03860), fghA (ACEP9W_06925).

Name of this pathway: Methane metabolism - Ensifer aridi
KEGG pathway eaw00680
Class: Metabolism > Energy metabolism

Methane is metabolized principally by methanotrophs and methanogens in the global carbon cycle. Methanotrophs consume methane as the only source of carbon, while methanogens produce methane as a metabolic byproduct. Methylotrophs, which are microorganisms that can obtain energy for growth by oxidizing one-carbon compounds, such as methanol and methane, are situated between methanotrophs and methanogens. Methanogens can obtain energy for growth by converting a limited number of substrates to methane under anaerobic conditions. Three types of methanogenic pathways are known: CO2 to methane, methanol to methane, and acetate to methane. Methanogens use 2-mercaptoethanesulfonate (CoM; coenzyme M) as the terminal methyl carrier in methanogenesis and have four enzymes for CoM biosynthesis. Coenzyme B-Coenzyme M heterodisulfide reductase (Hdr), requiring for the final reaction steps of methanogenic pathway, is divided into two types: cytoplasmic HdrABC in most methanogens and membrane-bound HdrED in Methanosarcina species. In methanotrophs and methyltrophs methane is oxidized to form formaldehyde, which is at the diverging point for further oxidation to CO2 for energy source and assimilation for biosynthesis. There are three pathways that convert formaldehyde to C2 or C3 compounds: serine pathway, ribulose monophosphate pathway, and xylulose monophosphate pathway. The first two pathways are found in prokaryotes and the third is found in yeast. As a special case of methylotrophs, various amines can be used as carbon sources in trimethylamine metabolism.
